L-cysteine biosynthesis in Simiaoa sunii

Class: Amino-acid biosynthesis. Proteins placed by automatic annotation (unreviewed entries).

Sub-pathway: L-cysteine from L-serine
Step 1 of 2: serine O-acetyltransferase (EC 2.3.1.30). Genes: cysE (H9Q77_04795, A0A7G9FY04)
  L-serine + acetyl-CoA = O-acetyl-L-serine + CoA [RHEA:24560]
Step 2 of 2: cysteine synthase (EC 2.5.1.47). Genes: cysK (H9Q77_03725, A0A7G9FXH5)
  O-acetyl-L-serine + hydrogen sulfide = L-cysteine + acetate [RHEA:14829]
